Phenylalanine metabolism in Herbaspirillum autotrophicum IAM 14942
Subsystem of EMBL GEMs Herbaspirillum autotrophicum IAM 14942, a genome-scale metabolic model of Herbaspirillum autotrophicum IAM 14942. It holds 3 reactions and 6 genes.
The model file names no subsystems; reactions are grouped by the subsystem or pathway that their identifiers have in BiGG, VMH, KEGG or MetaCyc, so a group may be only a fragment of its pathway.

1. Phenylacetyl-CoA oxygenase/reductase (PHACOAOR)
   H2 + O2 + Phenylacetyl-CoA -> 1,2-Dihydroxy-1,2-dihydrophenylacetyl-CoA  (cytosol)
   Genes: WP_050462978.1 and WP_050462979.1 and WP_050462980.1 and WP_050462981.1 and WP_083439000.1

2. L-Phenylalanine carboxy-lyase (PHYCBOXL), EC 4.1.1.53
   H+ + L-Phenylalanine -> CO2 + Phenethylamine  (cytosol)
   Genes: WP_050461381.1

3. Phenethylamine oxidase (PEAMNO), EC 1.4.3.6
   H2O + O2 + Phenethylamine -> Hydrogen peroxide + Ammonium + Phenylacetaldehyde  (cytosol)

Genes: WP_050462978.1, WP_050462979.1, WP_050462980.1, WP_050462981.1, WP_083439000.1, WP_050461381.1